Organism: Thioclava pacifica DSM 10166. Proteins placed by automatic annotation (unreviewed entries).

Other members. Genes: acpP (TP2_03050, A0A074JFX5)

Pathway: KDO(2)-lipid A biosynthesis (glycolipid biosynthesis) in Thioclava pacifica DSM 10166.
